Organism: Acinetobacter wuhouensis. Proteins placed by automatic annotation (unreviewed entries).

Sub-pathway: 5-phospho-alpha-D-ribose 1-diphosphate from D-ribose 5-phosphate (route I)
Step 1 of 1: ribose-phosphate diphosphokinase (EC 2.7.6.1). Genes: prs (EXU28_12960, A0A385C2L6)
  D-ribose 5-phosphate + ATP = 5-phospho-alpha-D-ribose 1-diphosphate + AMP + H(+) [RHEA:15609]

Pathway: 5-phospho-alpha-D-ribose 1-diphosphate biosynthesis (metabolic intermediate biosynthesis) in Acinetobacter wuhouensis.
